Organism: Cyclobacterium marinum DSM 745, genome GCF_000222485.1 (Bacteroidota); 11 of 11 orthologous groups of one pathway present.

- PrsA, Phosphoribosylpyrophosphate synthetase (COG0462; EC 2.7.6.1): CYCMA_RS14910 (WP_014021031.1, 308 aa), CYCMA_RS22440 (WP_014022518.1, 298 aa)
  D-ribose 5-phosphate + ATP = 5-phospho-alpha-D-ribose 1-diphosphate + AMP + H(+)
- HisG, ATP phosphoribosyltransferase (COG0040; EC 2.4.2.17): CYCMA_RS22860 (WP_014022596.1, 286 aa)
  1-(5-phospho-beta-D-ribosyl)-ATP + diphosphate = 5-phospho-alpha-D-ribose 1-diphosphate + ATP
- HisI2, Phosphoribosyl-ATP pyrophosphohydrolase (COG0140; EC 3.6.1.31): CYCMA_RS13705 (WP_014020799.1, 201 aa)
  1-(5-phospho-beta-D-ribosyl)-ATP + H2O = 1-(5-phospho-beta-D-ribosyl)-5'-AMP + diphosphate + H(+)
- HisI1, Phosphoribosyl-AMP cyclohydrolase (COG0139; EC 3.5.4.19): CYCMA_RS13705 (WP_014020799.1, 201 aa)
  1-(5-phospho-beta-D-ribosyl)-5'-AMP + H2O = 1-(5-phospho-beta-D-ribosyl)-5-[(5-phospho-beta-D-ribosylamino)methylideneamino]imidazole-4-carboxamide
- HisA, Phosphoribosylformimino-5-aminoimidazole carboxamide ribonucleotide (ProFAR) isomerase (COG0106; EC 5.3.1.16): CYCMA_RS13695 (WP_014020797.1, 240 aa)
  1-(5-phospho-beta-D-ribosyl)-5-[(5-phospho-beta-D-ribosylamino)methylideneamino]imidazole-4-carboxamide = 5-[(5-phospho-1-deoxy-D-ribulos-1-ylimino)methylamino]-1-(5-phospho-beta-D-ribosyl)imidazole-4-carboxamide
- HisF, Imidazole glycerol-phosphate, synthase subunit (COG0107; EC 4.3.2.10): CYCMA_RS13700 (WP_014020798.1, 253 aa)
  5-[(5-phospho-1-deoxy-D-ribulos-1-ylimino)methylamino]-1-(5-phospho-beta-D-ribosyl)imidazole-4-carboxamide + L-glutamine = D-erythro-1-(imidazol-4-yl)glycerol 3-phosphate + 5-amino-1-(5-phospho-beta-D-ribosyl)imidazole-4-carboxamide + L-glutamate + H(+)
- HisH, Imidazole glycerol-phosphate synthase, glutamine amidotransferase subunit (COG0118; EC 4.3.2.10): CYCMA_RS13690 (WP_014020796.1, 194 aa)
  5-[(5-phospho-1-deoxy-D-ribulos-1-ylimino)methylamino]-1-(5-phospho-beta-D-ribosyl)imidazole-4-carboxamide + L-glutamine = D-erythro-1-(imidazol-4-yl)glycerol 3-phosphate + 5-amino-1-(5-phospho-beta-D-ribosyl)imidazole-4-carboxamide + L-glutamate + H(+)
- HisB2, Imidazole glycerol-phosphate dehydratase (COG0131; EC 4.2.1.19): CYCMA_RS22875 (WP_014022599.1, 366 aa)
  D-erythro-1-(imidazol-4-yl)glycerol 3-phosphate = 3-(imidazol-4-yl)-2-oxopropyl phosphate + H2O
- HisB1/GmhB, Histidinol phosphatase, HAD superfamily (COG0241; EC 3.1.3.15): CYCMA_RS22875 (WP_014022599.1, 366 aa)
  L-histidinol phosphate + H2O = L-histidinol + phosphate
- HIS2, Histidinol phosphatase, PHP family (COG1387; EC 3.1.3.15): CYCMA_RS13930 (WP_041934683.1, 567 aa)
  L-histidinol phosphate + H2O = L-histidinol + phosphate
- HisD, Histidinol dehydrogenase (COG0141; EC 1.1.1.23): CYCMA_RS22865 (WP_014022597.1, 430 aa)
  L-histidinol + 2 NAD(+) + H2O = L-histidine + 2 NADH + 3 H(+)

Pathway or system: Histidine biosynthesis.
